Clusters of the STRING functional association network
Organism: Hyaloperonospora arabidopsidis Emoy2
Each line gives the genes, then the name.

M4B4A7_HYAAE, M4B5M3_HYAAE, M4B8U7_HYAAE, M4BDH5_HYAAE, M4BDY8_HYAAE, M4BER6_HYAAE, M4BHY1_HYAAE, M4BMG7_HYAAE, M4BPP7_HYAAE, M4BQS3_HYAAE, M4BRK3_HYAAE, M4BSH4_HYAAE, M4BTR0_HYAAE, M4BVR6_HYAAE, M4C012_HYAAE, M4C2J7_HYAAE, M4C332_HYAAE, M4C4C5_HYAAE, M4C6S5_HYAAE -> Molybdenum cofactor biosynthesis, and Mitochondrial iron-sulfur cluster biogenesis
M4B5M3_HYAAE, M4BDY8_HYAAE, M4BER6_HYAAE, M4BMG7_HYAAE, M4BPP7_HYAAE, M4BQS3_HYAAE, M4BRK3_HYAAE, M4BSH4_HYAAE, M4BTR0_HYAAE, M4C012_HYAAE, M4C2J7_HYAAE, M4C4C5_HYAAE -> Mitochondrial iron-sulfur cluster biogenesis, and Aminotransferase class V domain
M4B5M3_HYAAE, M4BDY8_HYAAE, M4BMG7_HYAAE, M4BRK3_HYAAE, M4BSH4_HYAAE, M4C012_HYAAE, M4C2J7_HYAAE -> FeS cluster biogenesis, and Aminotransferase class V domain
M4B4A7_HYAAE, M4BDH5_HYAAE, M4BHY1_HYAAE, M4BVR6_HYAAE, M4C332_HYAAE -> Molybdenum cofactor biosynthesis
M4B7D1_HYAAE, M4B9L8_HYAAE, M4BAW4_HYAAE, M4BCU7_HYAAE, M4BCY9_HYAAE, M4BD96_HYAAE, M4BGG8_HYAAE, M4BMC6_HYAAE, M4BN82_HYAAE, M4BNS0_HYAAE, M4BNY3_HYAAE, M4BQT7_HYAAE, M4BR54_HYAAE, M4BRD2_HYAAE, M4BXR7_HYAAE, M4BYD8_HYAAE, M4BZB9_HYAAE, M4C0Y6_HYAAE, M4C0Y7_HYAAE, M4C191_HYAAE, M4C1E3_HYAAE -> Iron-sulfur cluster assembly, and BolA protein
M4B9L8_HYAAE, M4BAW4_HYAAE, M4BCU7_HYAAE, M4BCY9_HYAAE, M4BD96_HYAAE, M4BMC6_HYAAE, M4BN82_HYAAE, M4BNY3_HYAAE, M4BR54_HYAAE, M4BXR7_HYAAE, M4BYD8_HYAAE, M4BZB9_HYAAE, M4C0Y6_HYAAE, M4C0Y7_HYAAE, M4C191_HYAAE, M4C1E3_HYAAE -> Iron-sulfur cluster assembly, and BolA protein
M4BN82_HYAAE, M4BNY3_HYAAE, M4BR54_HYAAE, M4C0Y6_HYAAE, M4C0Y7_HYAAE -> CIA complex
M4BAW4_HYAAE, M4BCY9_HYAAE, M4BD96_HYAAE, M4BMC6_HYAAE, M4BXR7_HYAAE, M4BYD8_HYAAE, M4C1E3_HYAAE -> BolA protein, and Glutaredoxin, PICOT-like
M4B1J8_HYAAE, M4B2L3_HYAAE, M4B357_HYAAE, M4B3S6_HYAAE, M4B433_HYAAE, M4B5V5_HYAAE, M4B623_HYAAE, M4B6M1_HYAAE, M4B6N7_HYAAE, M4B7L0_HYAAE, M4B7L1_HYAAE, M4B8G1_HYAAE, M4BB04_HYAAE, M4BBD0_HYAAE, M4BBD9_HYAAE, M4BD23_HYAAE, M4BE06_HYAAE, M4BE62_HYAAE, M4BER3_HYAAE, M4BEV7_HYAAE, M4BG30_HYAAE, M4BGC5_HYAAE, M4BI19_HYAAE, M4BJB4_HYAAE, M4BJR7_HYAAE, M4BKC9_HYAAE, M4BQW0_HYAAE, M4BSI7_HYAAE, M4BTA8_HYAAE, M4BTA9_HYAAE, M4BUB8_HYAAE, M4BUB9_HYAAE, M4BUK0_HYAAE, M4BVK6_HYAAE, M4BW70_HYAAE, M4BX13_HYAAE, M4BXF8_HYAAE, M4BXR6_HYAAE, M4BYI5_HYAAE, M4BZ27_HYAAE, M4BZ34_HYAAE, M4BZP7_HYAAE, M4BZR3_HYAAE, M4C086_HYAAE, M4C118_HYAAE, M4C159_HYAAE, M4C297_HYAAE, M4C299_HYAAE, M4C2R0_HYAAE, M4C3D8_HYAAE, M4C3T2_HYAAE, M4C5H9_HYAAE, M4C5Y6_HYAAE, M4C6U9_HYAAE -> Metabolism of nucleotides, and Pyrimidine metabolism
M4B2L3_HYAAE, M4B433_HYAAE, M4B6M1_HYAAE, M4B7L0_HYAAE, M4B7L1_HYAAE, M4B8G1_HYAAE, M4BB04_HYAAE, M4BBD9_HYAAE, M4BE06_HYAAE, M4BE62_HYAAE, M4BER3_HYAAE, M4BG30_HYAAE, M4BJB4_HYAAE, M4BKC9_HYAAE, M4BQW0_HYAAE, M4BTA8_HYAAE, M4BTA9_HYAAE, M4BVK6_HYAAE, M4BW70_HYAAE, M4BXR6_HYAAE, M4BYI5_HYAAE, M4BZ27_HYAAE, M4BZ34_HYAAE, M4BZP7_HYAAE, M4BZR3_HYAAE, M4C118_HYAAE, M4C159_HYAAE, M4C3D8_HYAAE, M4C3T2_HYAAE, M4C5H9_HYAAE, M4C5Y6_HYAAE, M4C6U9_HYAAE -> Mixed, incl. Cellular metabolic compound salvage, and Purine catabolism
M4BBI8_HYAAE, M4BRF2_HYAAE, M4C4L3_HYAAE, M4C5M6_HYAAE, M4C6N2_HYAAE -> Tubulin, and Dynein
M4B2L3_HYAAE, M4B433_HYAAE, M4B7L0_HYAAE, M4B7L1_HYAAE, M4B8G1_HYAAE, M4BB04_HYAAE, M4BBD9_HYAAE, M4BE06_HYAAE, M4BKC9_HYAAE, M4BQW0_HYAAE, M4BTA8_HYAAE, M4BTA9_HYAAE, M4BVK6_HYAAE, M4BW70_HYAAE, M4BXR6_HYAAE, M4BYI5_HYAAE, M4BZ27_HYAAE, M4BZ34_HYAAE, M4BZR3_HYAAE, M4C118_HYAAE, M4C159_HYAAE, M4C3D8_HYAAE, M4C5H9_HYAAE, M4C5Y6_HYAAE, M4C6U9_HYAAE -> Purine salvage, and Nucleotidase activity
M4B2L3_HYAAE, M4B433_HYAAE, M4B7L0_HYAAE, M4B7L1_HYAAE, M4B8G1_HYAAE, M4BE06_HYAAE, M4BTA8_HYAAE, M4BTA9_HYAAE, M4BVK6_HYAAE, M4BW70_HYAAE, M4BXR6_HYAAE, M4BYI5_HYAAE, M4BZR3_HYAAE, M4C159_HYAAE, M4C3D8_HYAAE, M4C5H9_HYAAE, M4C5Y6_HYAAE, M4C6U9_HYAAE -> Purine salvage, and Nucleotidase activity
M4B2L3_HYAAE, M4B7L0_HYAAE, M4B7L1_HYAAE, M4B8G1_HYAAE, M4BE06_HYAAE, M4BTA8_HYAAE, M4BTA9_HYAAE, M4BVK6_HYAAE, M4BW70_HYAAE, M4BYI5_HYAAE, M4C3D8_HYAAE, M4C5Y6_HYAAE, M4C6U9_HYAAE -> Purine nucleotide salvage, and Nucleotidase activity
M4B2L3_HYAAE, M4B7L0_HYAAE, M4B8G1_HYAAE, M4BTA9_HYAAE, M4BW70_HYAAE, M4BYI5_HYAAE, M4C6U9_HYAAE -> Purine nucleotide salvage, and Nucleotidase activity
M4BE06_HYAAE, M4BTA8_HYAAE, M4BVK6_HYAAE, M4C3D8_HYAAE, M4C5Y6_HYAAE -> Purine nucleotide salvage, and HD domain
M4B433_HYAAE, M4BXR6_HYAAE, M4BZR3_HYAAE, M4C159_HYAAE, M4C5H9_HYAAE -> Purine salvage, and Adenosine deaminase domain
M4BB04_HYAAE, M4BBD9_HYAAE, M4BQW0_HYAAE, M4BZ27_HYAAE, M4C118_HYAAE -> Purine catabolism, and MafB19-like deaminase
M4B1J8_HYAAE, M4B357_HYAAE, M4B3S6_HYAAE, M4B5V5_HYAAE, M4B623_HYAAE, M4B6N7_HYAAE, M4BBD0_HYAAE, M4BD23_HYAAE, M4BEV7_HYAAE, M4BGC5_HYAAE, M4BI19_HYAAE, M4BJR7_HYAAE, M4BSI7_HYAAE, M4BUB8_HYAAE, M4BUB9_HYAAE, M4BUK0_HYAAE, M4BX13_HYAAE, M4BXF8_HYAAE, M4C086_HYAAE, M4C297_HYAAE, M4C299_HYAAE, M4C2R0_HYAAE -> Mixed, incl. Nucleobase-containing compound kinase activity, and Nucleotide catabolism
M4B357_HYAAE, M4B3S6_HYAAE, M4B5V5_HYAAE, M4BD23_HYAAE, M4BEV7_HYAAE, M4BGC5_HYAAE, M4BI19_HYAAE, M4BJR7_HYAAE, M4BUB8_HYAAE, M4BUB9_HYAAE, M4BX13_HYAAE, M4BXF8_HYAAE, M4C086_HYAAE, M4C297_HYAAE, M4C299_HYAAE -> Mixed, incl. Nucleobase-containing compound kinase activity, and Dihydrofolate reductase
M4B5V5_HYAAE, M4BI19_HYAAE, M4BUB8_HYAAE, M4BXF8_HYAAE, M4C086_HYAAE -> CTP metabolic process, and Adenylate kinase
M4B3S6_HYAAE, M4BD23_HYAAE, M4BGC5_HYAAE, M4BX13_HYAAE, M4C299_HYAAE -> Mixed, incl. Dihydrofolate reductase, and 2-deoxyribonucleotide metabolic process
M4B2A0_HYAAE, M4B793_HYAAE, M4B796_HYAAE, M4BIR5_HYAAE, M4BN36_HYAAE, M4BP08_HYAAE, M4BSH0_HYAAE, M4BYA5_HYAAE, M4BYA6_HYAAE, M4BYQ8_HYAAE, M4BZP6_HYAAE, M4C1Y3_HYAAE, M4C3Q9_HYAAE, M4C6A7_HYAAE -> Riboflavin metabolic process, and Coronin
M4B2A0_HYAAE, M4BIR5_HYAAE, M4BSH0_HYAAE, M4BYA5_HYAAE, M4C1Y3_HYAAE -> Riboflavin metabolic process
M4B793_HYAAE, M4B796_HYAAE, M4BZP6_HYAAE, M4C3Q9_HYAAE, M4C6A7_HYAAE -> Protein urmylation, and Cytidine and deoxycytidylate deaminase domain
M4B217_HYAAE, M4B6U1_HYAAE, M4B988_HYAAE, M4B9U7_HYAAE, M4BKV5_HYAAE, M4BLU2_HYAAE, M4BLU3_HYAAE, M4BNJ0_HYAAE, M4BTL8_HYAAE, M4BU94_HYAAE, M4BUX3_HYAAE, M4BVU7_HYAAE, M4BX43_HYAAE, M4BY18_HYAAE, M4BYZ0_HYAAE, M4C3N0_HYAAE, M4C6Y7_HYAAE -> Nicotinate and nicotinamide metabolism
M4B217_HYAAE, M4B988_HYAAE, M4B9U7_HYAAE, M4BKV5_HYAAE, M4BLU2_HYAAE, M4BNJ0_HYAAE, M4BTL8_HYAAE, M4BVU7_HYAAE, M4BX43_HYAAE, M4BY18_HYAAE, M4BYZ0_HYAAE, M4C6Y7_HYAAE -> Nicotinate and nicotinamide metabolism
M4B9U7_HYAAE, M4BLU2_HYAAE, M4BNJ0_HYAAE, M4BVU7_HYAAE, M4BX43_HYAAE -> Sir2 family
M4B1R6_HYAAE, M4B4U2_HYAAE, M4B6W6_HYAAE, M4BAM5_HYAAE, M4BAW5_HYAAE, M4BDJ4_HYAAE, M4BEE6_HYAAE, M4BGE2_HYAAE, M4BIL4_HYAAE, M4BLN1_HYAAE, M4BTQ0_HYAAE, M4C3T4_HYAAE, M4C5T0_HYAAE -> Coenzyme A biosynthetic process, and tRNA uridine(34) hydroxylase, N-terminal
M4B4U2_HYAAE, M4B6W6_HYAAE, M4BAM5_HYAAE, M4BAW5_HYAAE, M4BIL4_HYAAE, M4C5T0_HYAAE -> Coenzyme A biosynthetic process
M4B167_HYAAE, M4B284_HYAAE, M4B318_HYAAE, M4B3N4_HYAAE, M4B4N9_HYAAE, M4B6Y2_HYAAE, M4B847_HYAAE, M4B877_HYAAE, M4B8U8_HYAAE, M4B8Z0_HYAAE, M4B8Z1_HYAAE, M4B941_HYAAE, M4B984_HYAAE, M4B9I5_HYAAE, M4B9S1_HYAAE, M4B9U9_HYAAE, M4B9X8_HYAAE, M4BAI2_HYAAE, M4BB88_HYAAE, M4BBC9_HYAAE, M4BCW7_HYAAE, M4BE13_HYAAE, M4BE89_HYAAE, M4BEX5_HYAAE, M4BGD8_HYAAE, M4BI30_HYAAE, M4BIE2_HYAAE, M4BIH5_HYAAE, M4BIR0_HYAAE, M4BJ65_HYAAE, M4BJH8_HYAAE, M4BKL4_HYAAE, M4BL10_HYAAE, M4BLM1_HYAAE, M4BPD9_HYAAE, M4BPE7_HYAAE, M4BPZ8_HYAAE, M4BQH0_HYAAE, M4BQS4_HYAAE, M4BR62_HYAAE, M4BRM5_HYAAE, M4BRQ0_HYAAE, M4BRU3_HYAAE, M4BRZ0_HYAAE, M4BRZ3_HYAAE, M4BRZ4_HYAAE, M4BTL6_HYAAE, M4BXM6_HYAAE, M4BXN3_HYAAE, M4BXN4_HYAAE, M4BY12_HYAAE, M4BY91_HYAAE, M4BZG0_HYAAE, M4C1H4_HYAAE, M4C1M1_HYAAE, M4C538_HYAAE, M4C5G9_HYAAE, M4C6Y3_HYAAE -> Thioredoxin-like superfamily, and Glutathione metabolic process
M4B318_HYAAE, M4B3N4_HYAAE, M4B4N9_HYAAE, M4B6Y2_HYAAE, M4B877_HYAAE, M4B9I5_HYAAE, M4B9S1_HYAAE, M4B9U9_HYAAE, M4B9X8_HYAAE, M4BB88_HYAAE, M4BCW7_HYAAE, M4BE89_HYAAE, M4BGD8_HYAAE, M4BI30_HYAAE, M4BIH5_HYAAE, M4BJH8_HYAAE, M4BL10_HYAAE, M4BPE7_HYAAE, M4BR62_HYAAE, M4BRM5_HYAAE, M4BRQ0_HYAAE, M4BRU3_HYAAE, M4BRZ3_HYAAE, M4BRZ4_HYAAE, M4BTL6_HYAAE, M4BXM6_HYAAE, M4BZG0_HYAAE, M4C1H4_HYAAE, M4C538_HYAAE, M4C6Y3_HYAAE -> Mixed, incl. Thioredoxin domain, and Protein repair
M4B1X6_HYAAE, M4B248_HYAAE, M4B2T0_HYAAE, M4B4N3_HYAAE, M4B4Q8_HYAAE, M4B5Y0_HYAAE, M4B622_HYAAE, M4B625_HYAAE, M4B869_HYAAE, M4B8A7_HYAAE, M4B9J1_HYAAE, M4BAK5_HYAAE, M4BBD8_HYAAE, M4BC31_HYAAE, M4BCA0_HYAAE, M4BCA1_HYAAE, M4BDU0_HYAAE, M4BE64_HYAAE, M4BEY6_HYAAE, M4BFH9_HYAAE, M4BFR0_HYAAE, M4BGQ2_HYAAE, M4BGT9_HYAAE, M4BHJ8_HYAAE, M4BHP5_HYAAE, M4BHP6_HYAAE, M4BIN2_HYAAE, M4BIN3_HYAAE, M4BJW9_HYAAE, M4BKV8_HYAAE, M4BM08_HYAAE, M4BM19_HYAAE, M4BMA5_HYAAE, M4BMJ1_HYAAE, M4BMV4_HYAAE, M4BN03_HYAAE, M4BNH3_HYAAE, M4BP76_HYAAE, M4BPD6_HYAAE, M4BPD7_HYAAE, M4BQ50_HYAAE, M4BS48_HYAAE, M4BSG2_HYAAE, M4BSS6_HYAAE, M4BSU3_HYAAE, M4BSV4_HYAAE, M4BSV7_HYAAE, M4BTV9_HYAAE, M4BVF1_HYAAE, M4BVG0_HYAAE, M4BWW5_HYAAE, M4BYW0_HYAAE, M4C2E7_HYAAE, M4C361_HYAAE, M4C489_HYAAE, M4C4E0_HYAAE, M4C4E1_HYAAE, M4C4G6_HYAAE, M4C5R3_HYAAE -> Protein kinase domain
M4B4N9_HYAAE, M4B6Y2_HYAAE, M4B877_HYAAE, M4B9I5_HYAAE, M4B9S1_HYAAE, M4B9U9_HYAAE, M4BB88_HYAAE, M4BCW7_HYAAE, M4BGD8_HYAAE, M4BI30_HYAAE, M4BIH5_HYAAE, M4BJH8_HYAAE, M4BL10_HYAAE, M4BPE7_HYAAE, M4BRM5_HYAAE, M4BRQ0_HYAAE, M4BRU3_HYAAE, M4BRZ3_HYAAE, M4BRZ4_HYAAE, M4BXM6_HYAAE, M4BZG0_HYAAE, M4C1H4_HYAAE, M4C538_HYAAE, M4C6Y3_HYAAE -> Thioredoxin domain, and Protein repair
M4B6Y2_HYAAE, M4B877_HYAAE, M4B9I5_HYAAE, M4BB88_HYAAE, M4BGD8_HYAAE, M4BI30_HYAAE, M4BIH5_HYAAE, M4BRM5_HYAAE, M4BRU3_HYAAE, M4BRZ3_HYAAE, M4BRZ4_HYAAE, M4BXM6_HYAAE, M4C6Y3_HYAAE -> Protein disulfide isomerase activity, and Peroxiredoxin activity
M4B6Y2_HYAAE, M4B9I5_HYAAE, M4BB88_HYAAE, M4BRM5_HYAAE, M4BXM6_HYAAE, M4C6Y3_HYAAE -> Mixed, incl. Thioredoxin-like domain, and Peroxiredoxin, AhpC-type
M4B1X6_HYAAE, M4B248_HYAAE, M4B4N3_HYAAE, M4B4Q8_HYAAE, M4B5Y0_HYAAE, M4B622_HYAAE, M4B625_HYAAE, M4B869_HYAAE, M4B8A7_HYAAE, M4B9J1_HYAAE, M4BAK5_HYAAE, M4BC31_HYAAE, M4BCA0_HYAAE, M4BCA1_HYAAE, M4BE64_HYAAE, M4BEY6_HYAAE, M4BFH9_HYAAE, M4BFR0_HYAAE, M4BGQ2_HYAAE, M4BGT9_HYAAE, M4BHJ8_HYAAE, M4BHP5_HYAAE, M4BHP6_HYAAE, M4BIN2_HYAAE, M4BIN3_HYAAE, M4BJW9_HYAAE, M4BM08_HYAAE, M4BM19_HYAAE, M4BMA5_HYAAE, M4BMJ1_HYAAE, M4BN03_HYAAE, M4BNH3_HYAAE, M4BPD6_HYAAE, M4BPD7_HYAAE, M4BQ50_HYAAE, M4BSS6_HYAAE, M4BSU3_HYAAE, M4BSV4_HYAAE, M4BSV7_HYAAE, M4BTV9_HYAAE, M4BVG0_HYAAE, M4BWW5_HYAAE, M4BYW0_HYAAE, M4C2E7_HYAAE, M4C489_HYAAE, M4C4E0_HYAAE, M4C4E1_HYAAE, M4C4G6_HYAAE, M4C5R3_HYAAE -> Protein kinase domain
M4B1X6_HYAAE, M4B248_HYAAE, M4B4N3_HYAAE, M4B4Q8_HYAAE, M4B5Y0_HYAAE, M4B622_HYAAE, M4B625_HYAAE, M4B869_HYAAE, M4B8A7_HYAAE, M4B9J1_HYAAE, M4BAK5_HYAAE, M4BC31_HYAAE, M4BCA0_HYAAE, M4BCA1_HYAAE, M4BE64_HYAAE, M4BEY6_HYAAE, M4BFH9_HYAAE, M4BFR0_HYAAE, M4BGQ2_HYAAE, M4BHJ8_HYAAE, M4BHP6_HYAAE, M4BIN2_HYAAE, M4BIN3_HYAAE, M4BJW9_HYAAE, M4BM08_HYAAE, M4BM19_HYAAE, M4BMA5_HYAAE, M4BMJ1_HYAAE, M4BN03_HYAAE, M4BNH3_HYAAE, M4BPD6_HYAAE, M4BPD7_HYAAE, M4BQ50_HYAAE, M4BSS6_HYAAE, M4BSU3_HYAAE, M4BSV7_HYAAE, M4BVG0_HYAAE, M4BWW5_HYAAE, M4BYW0_HYAAE, M4C2E7_HYAAE, M4C4E0_HYAAE, M4C4E1_HYAAE, M4C4G6_HYAAE, M4C5R3_HYAAE -> Protein kinase domain
M4B4N9_HYAAE, M4BCW7_HYAAE, M4BJH8_HYAAE, M4BRQ0_HYAAE, M4BZG0_HYAAE, M4C538_HYAAE -> Protein repair, and Peptidyl-cysteine modification
M4B1X6_HYAAE, M4B248_HYAAE, M4B4N3_HYAAE, M4B4Q8_HYAAE, M4B5Y0_HYAAE, M4B625_HYAAE, M4B869_HYAAE, M4B9J1_HYAAE, M4BCA0_HYAAE, M4BCA1_HYAAE, M4BE64_HYAAE, M4BEY6_HYAAE, M4BFH9_HYAAE, M4BFR0_HYAAE, M4BGQ2_HYAAE, M4BHJ8_HYAAE, M4BHP6_HYAAE, M4BIN2_HYAAE, M4BIN3_HYAAE, M4BM08_HYAAE, M4BM19_HYAAE, M4BMA5_HYAAE, M4BMJ1_HYAAE, M4BN03_HYAAE, M4BNH3_HYAAE, M4BPD6_HYAAE, M4BPD7_HYAAE, M4BQ50_HYAAE, M4BSS6_HYAAE, M4BSU3_HYAAE, M4BSV7_HYAAE, M4BYW0_HYAAE, M4C2E7_HYAAE, M4C4E0_HYAAE, M4C4E1_HYAAE, M4C4G6_HYAAE, M4C5R3_HYAAE -> MAPK cascade, and Protein kinase domain
